A KEGG organism pathway
Organism: Akkermansia biwaensis (Prokaryotes > Bacteria > Verrucomicrobiota > Akkermansia)
Genes are placed on KEGG's reference pathway by orthology. The organism may not use every step.

## Reaction sequence 1
1) L-Aspartate => 4-Phospho-L-aspartate. ATP + L-Aspartate <=> ADP + 4-Phospho-L-aspartate (R00480, EC 2.7.2.4). Catalysed by aspartate kinase: Abiwalacus_22880.
2) 4-Phospho-L-aspartate => L-Aspartate 4-semialdehyde. L-Aspartate 4-semialdehyde + Orthophosphate + NADP+ <=> 4-Phospho-L-aspartate + NADPH + H+ (R02291, EC 1.2.1.11). Catalysed by aspartate-semialdehyde dehydrogenase: asd (Abiwalacus_04800).
3) L-Aspartate 4-semialdehyde => (2S,4S)-4-Hydroxy-2,3,4,5-tetrahydrodipicolinate. L-Aspartate 4-semialdehyde + Pyruvate <=> (2S,4S)-4-Hydroxy-2,3,4,5-tetrahydrodipicolinate + H2O (R10147, EC 4.3.3.7). Catalysed by 4-hydroxy-tetrahydrodipicolinate synthase: dapA (Abiwalacus_16370).
4) (2S,4S)-4-Hydroxy-2,3,4,5-tetrahydrodipicolinate => 2,3,4,5-Tetrahydrodipicolinate. 2,3,4,5-Tetrahydrodipicolinate + NAD+ + H2O <=> (2S,4S)-4-Hydroxy-2,3,4,5-tetrahydrodipicolinate + NADH + H+ (R04198, EC 1.17.1.8). Catalysed by 4-hydroxy-tetrahydrodipicolinate reductase: dapB (Abiwalacus_16380). Alternatively: 2,3,4,5-Tetrahydrodipicolinate + NADP+ + H2O <=> (2S,4S)-4-Hydroxy-2,3,4,5-tetrahydrodipicolinate + NADPH + H+ (R04199, EC 1.17.1.8). Catalysed by 4-hydroxy-tetrahydrodipicolinate reductase: dapB.
5) 2,3,4,5-Tetrahydrodipicolinate <=> LL-2,6-Diaminoheptanedioate. LL-2,6-Diaminoheptanedioate + 2-Oxoglutarate <=> 2,3,4,5-Tetrahydrodipicolinate + L-Glutamate + H2O (R07613, EC 2.6.1.83). Catalysed by LL-diaminopimelate aminotransferase: dapL (Abiwalacus_15930).
6) LL-2,6-Diaminoheptanedioate <=> meso-2,6-Diaminoheptanedioate (R02735, EC 5.1.1.7). Catalysed by diaminopimelate epimerase: dapF (Abiwalacus_19190).
7) meso-2,6-Diaminoheptanedioate => L-Lysine. meso-2,6-Diaminoheptanedioate <=> L-Lysine + CO2 (R00451, EC 4.1.1.20). Catalysed by diaminopimelate decarboxylase: lysA (Abiwalacus_08410).

## Further reactions
* N-Succinyl-2-L-amino-6-oxoheptanedioate <=> N-Succinyl-LL-2,6-diaminoheptanedioate. N-Succinyl-LL-2,6-diaminoheptanedioate + 2-Oxoglutarate <=> N-Succinyl-2-L-amino-6-oxoheptanedioate + L-Glutamate (R04475, EC 2.6.1.17). Catalysed by acetylornithine/N-succinyldiaminopimelate aminotransferase: argD (Abiwalacus_09100).
* L-2-Amino-6-oxoheptanedioate <=> meso-2,6-Diaminoheptanedioate. meso-2,6-Diaminoheptanedioate + NADP+ + H2O <=> L-2-Amino-6-oxoheptanedioate + Ammonia + NADPH + H+ (R02755, EC 1.4.1.16). Catalysed by diaminopimelate dehydrogenase: Abiwalacus_06630.
* meso-2,6-Diaminoheptanedioate => UDP-N-acetylmuramoyl-L-alanyl-gamma-D-glutamyl-meso-2,6-diaminopimelate. ATP + UDP-N-acetylmuramoyl-L-alanyl-D-glutamate + meso-2,6-Diaminoheptanedioate <=> ADP + Orthophosphate + UDP-N-acetylmuramoyl-L-alanyl-gamma-D-glutamyl-meso-2,6-diaminopimelate (R02788, EC 6.3.2.13). Catalysed by UDP-N-acetylmuramoyl-L-alanyl-D-glutamate--2,6-diaminopimelate ligase: murE (Abiwalacus_07580).
* UDP-N-acetylmuramoyl-L-alanyl-gamma-D-glutamyl-meso-2,6-diaminopimelate => UDP-N-acetylmuramoyl-L-alanyl-D-glutamyl-6-carboxy-L-lysyl-D-alanyl-D-alanine. ATP + UDP-N-acetylmuramoyl-L-alanyl-gamma-D-glutamyl-meso-2,6-diaminopimelate + D-Alanyl-D-alanine <=> ADP + Orthophosphate + UDP-N-acetylmuramoyl-L-alanyl-D-glutamyl-6-carboxy-L-lysyl-D-alanyl-D-alanine (R04617, EC 6.3.2.10). Catalysed by UDP-N-acetylmuramoyl-tripeptide--D-alanyl-D-alanine ligase: murF (Abiwalacus_07590).
* L-Homoserine <=> L-Aspartate 4-semialdehyde. L-Homoserine + NAD+ <=> L-Aspartate 4-semialdehyde + NADH + H+ (R01773, EC 1.1.1.3). Catalysed by homoserine dehydrogenase: Abiwalacus_22870.
* L-Homoserine <=> L-Aspartate 4-semialdehyde. L-Homoserine + NADP+ <=> L-Aspartate 4-semialdehyde + NADPH + H+ (R01775, EC 1.1.1.3). Catalysed by homoserine dehydrogenase: Abiwalacus_22870.

## Compounds on the reference map, across all species
Acetyl-CoA; 2-Oxoglutarate; L-Lysine; L-Aspartate; L-Homoserine; 2-Oxoadipate; L-Aspartate 4-semialdehyde; N6-(L-1,3-Dicarboxypropyl)-L-lysine; LL-2,6-Diaminoheptanedioate; meso-2,6-Diaminoheptanedioate; L-2-Aminoadipate; (R)-2-Hydroxybutane-1,2,4-tricarboxylate; 4-Phospho-L-aspartate; L-2-Amino-6-oxoheptanedioate; 2,3,4,5-Tetrahydrodipicolinate; (Z)-But-1-ene-1,2,4-tricarboxylate; L-2-Aminoadipate 6-semialdehyde; N6-Acetyl-LL-2,6-diaminoheptanedioate; N-Succinyl-LL-2,6-diaminoheptanedioate; N-Succinyl-2-L-amino-6-oxoheptanedioate; UDP-N-acetylmuramoyl-L-alanyl-gamma-D-glutamyl-meso-2,6-diaminopimelate; UDP-N-acetylmuramoyl-L-alanyl-D-glutamyl-6-carboxy-L-lysyl-D-alanyl-D-alanine; alpha-Aminoadipoyl-S-acyl enzyme; N-Acetyl-L-2-amino-6-oxopimelate; L-2-Aminoadipate adenylate; Homoisocitrate; L-Pyrrolysine; LysW-gamma-L-alpha-aminoadipate; LysW-gamma-L-alpha-aminoadipyl 6-phosphate; LysW-gamma-L-alpha-aminoadipate 6-semialdehyde; LysW-gamma-L-lysine; (2S,4S)-4-Hydroxy-2,3,4,5-tetrahydrodipicolinate; (2R,3R)-3-Methylornithine; (2R,3R)-3-Methylornithinyl-N6-lysine; (2R,3R)-3-Methylglutamyl-5-semialdehyde-N6-lysine

Name of this pathway: Lysine biosynthesis - Akkermansia biwaensis
KEGG pathway abiw00300
Class: Metabolism > Amino acid metabolism

## Modules complete in this genome
* Lysine biosynthesis, DAP dehydrogenase pathway, aspartate => lysine (M00526)
* Lysine biosynthesis, DAP aminotransferase pathway, aspartate => lysine (M00527)

## Related pathways
* Glycolysis / Gluconeogenesis; Citrate cycle (TCA cycle); Alanine, aspartate and glutamate metabolism; Glycine, serine and threonine metabolism; Lysine degradation; Peptidoglycan biosynthesis; Pyruvate metabolism
